1-deoxy-D-xylulose 5-phosphate biosynthesis in Mobiluncus curtisii ATCC 43063

Class: Metabolic intermediate biosynthesis. Proteins placed by automatic annotation (unreviewed entries).

Sub-pathway: 1-deoxy-D-xylulose 5-phosphate from D-glyceraldehyde 3-phosphate and pyruvate
Step 1 of 1: 1-deoxy-D-xylulose-5-phosphate synthase (EC 2.2.1.7). Genes: dxs (HMPREF0573_11769, D6ZHI0)
  D-glyceraldehyde 3-phosphate + pyruvate + H(+) = 1-deoxy-D-xylulose 5-phosphate + CO2 [RHEA:12605]
